EMBL GEMs Bacillus krulwichiae AM31D: Transport
Organism: Bacillus krulwichiae AM31D
78 reactions and 79 genes.
The model file names no subsystems; reactions are grouped by the subsystem or pathway that their identifiers have in BiGG, VMH, KEGG or MetaCyc, so a group may be only a fragment of its pathway.

reaction | equation | compartment | EC | gene rule | PMID
2PGLYCt6: 2 Phosphoglycolate transport inout via proton symport | H+ [extracellular space] + 2-Phosphoglycolate [extracellular space] ⇌ 2-Phosphoglycolate [cytosol] + H+ [cytosol] | several | - | - | -
5MTRt2: 5 Methylthio D ribose transport inout via proton symport | 5-Methylthio-D-ribose [extracellular space] + H+ [extracellular space] ⇌ 5-Methylthio-D-ribose [cytosol] + H+ [cytosol] | several | - | - | -
ABTt_1: L arabinitol transport via passive diffusion | L Arabinitol [extracellular space] ⇌ L Arabinitol [cytosol] | several | - | - | -
AGMPTRCtpp: Agmatine/putrescine antiporter (periplasm) | Putrescine [cytosol] + Agmatine [periplasm] ⇌ Agmatine [cytosol] + Putrescine [periplasm] | several | - | WP_066149298.1 | -
ARBabc: L-arabinose transport via ABC system | ATP [cytosol] + H2O [cytosol] + L-Arabinose [extracellular space] → ADP [cytosol] + L-Arabinose [cytosol] + H+ [cytosol] + Phosphate [cytosol] | several | 3.6.3.17 | WP_066152445.1 and WP_066157389.1 and WP_084372492.1 | -
BALAt2r: Beta Alanine transport in via proton symport | Beta-Alanine [extracellular space] + H+ [extracellular space] → Beta-Alanine [cytosol] + H+ [cytosol] | several | - | WP_066149298.1 | -
CEL6abc: Oligo-cellulose (6) transport via ABC system | ATP [cytosol] + H2O [cytosol] + Cellulose (n=6 repeating units) [extracellular space] → ADP [cytosol] + H+ [cytosol] + Phosphate [cytosol] + Cellulose (n=6 repeating units) [cytosol] | several | - | - | -
CHOLSabc_1: Choline sulfate transport in via ABC system | ATP [cytosol] + H2O [cytosol] + Choline sulfate [extracellular space] → ADP [cytosol] + H+ [cytosol] + Phosphate [cytosol] + Choline sulfate [cytosol] | several | - | - | -
CSNt2: Cytosine transport in via proton symport | Cytosine [extracellular space] + H+ [extracellular space] → Cytosine [cytosol] + H+ [cytosol] | several | - | WP_066160959.1 | -
Cut1: Copper export via ATPase | ATP [cytosol] + Cu2+ [cytosol] + H2O [cytosol] → ADP [cytosol] + H+ [cytosol] + Phosphate [cytosol] + Cu2+ [extracellular space] | several | 3.6.3.4 | WP_066149462.1 or WP_066151716.1 | -
CYTDt2: Cytidine transport in via proton symport | Cytidine [extracellular space] + H+ [extracellular space] → Cytidine [cytosol] + H+ [cytosol] | several | - | WP_066156154.1 | -
DACTt3: Diacetyl transport out via proton antiport | H+ [extracellular space] + Diacetyl [cytosol] → H+ [cytosol] + Diacetyl [extracellular space] | several | - | - | -
DALAt2r: D-alanine transport via proton symport | D-Alanine [extracellular space] + H+ [extracellular space] ⇌ D-Alanine [cytosol] + H+ [cytosol] | several | - | WP_066149298.1 or WP_066151917.1 or WP_066158258.1 | -
DEXTRINt2: Dextrin transport in via proton symport | H+ [extracellular space] + Dextrin [extracellular space] → H+ [cytosol] + Dextrin [cytosol] | several | - | - | -
DSERt2: D-serine transport via proton symport | H+ [extracellular space] + D-Serine [extracellular space] ⇌ H+ [cytosol] + D-Serine [cytosol] | several | - | WP_066149298.1 | -
ETHAt6: Ethanolamine transport inout via proton symport | Ethanolamine [extracellular space] + H+ [extracellular space] → Ethanolamine [cytosol] + H+ [cytosol] | several | - | WP_066150819.1 | -
FE2abc: Iron (II) transport via ABC system | ATP [cytosol] + H2O [cytosol] + Fe2+ [extracellular space] → ADP [cytosol] + Fe2+ [cytosol] + H+ [cytosol] + Phosphate [cytosol] | several | - | WP_066155307.1 or WP_066155822.1 | -
FRUpts: D-fructose transport via PEP:Pyr PTS | Phosphoenolpyruvate [cytosol] + D-Fructose [extracellular space] → D-Fructose 1-phosphate [cytosol] + Pyruvate [cytosol] | several | - | WP_066157813.1 or (WP_066153260.1 and WP_066153263.1 and WP_066157813.1) | -
FUMt2r: Fumarate reversible transport via symport | Fumarate [extracellular space] + H+ [extracellular space] ⇌ Fumarate [cytosol] + H+ [cytosol] | several | - | WP_066158293.1 | -
GALTpts: Galactitol transport via PEP:Pyr PTS | Phosphoenolpyruvate [cytosol] + Galactitol [extracellular space] → Galactitol 1-phosphate [cytosol] + Pyruvate [cytosol] | several | - | - | -
GALURt2r: D-galacturonate transport via proton symport, reversible | D-Galacturonate [extracellular space] + H+ [extracellular space] ⇌ D-Galacturonate [cytosol] + H+ [cytosol] | several | - | WP_084371928.1 or WP_085449739.1 | -
GLCNt2ir: D gluconate transport via proton symport | H+ [extracellular space] + D Gluconate [extracellular space] → H+ [cytosol] + D Gluconate [cytosol] | several | - | - | -
GLCNt2r: D-gluconate transport via proton symport, reversible | D-Gluconate [extracellular space] + H+ [extracellular space] ⇌ D-Gluconate [cytosol] + H+ [cytosol] | several | - | WP_066155293.1 | -
GLCpts: D-glucose transport via PEP:Pyr PTS | Phosphoenolpyruvate [cytosol] + D-Glucose [extracellular space] → D-Glucose 6-phosphate [cytosol] + Pyruvate [cytosol] | several | - | (WP_066153977.1 and WP_066157801.1) or (WP_066153260.1 and WP_066153263.1 and WP_066157801.1) | -
GLCURt2r: D-glucuronate transport via proton symport, reversible | D-Glucuronate [extracellular space] + H+ [extracellular space] ⇌ D-Glucuronate [cytosol] + H+ [cytosol] | several | - | WP_084371928.1 or WP_085449739.1 | -
GLNabc: L-glutamine transport via ABC system | ATP [cytosol] + H2O [cytosol] + L-Glutamine [extracellular space] → ADP [cytosol] + L-Glutamine [cytosol] + H+ [cytosol] + Phosphate [cytosol] | several | 3.6.3.21 | WP_066157300.1 and WP_066157407.1 and WP_066157410.1 | -
GLUabc: L-glutamate transport via ABC system | ATP [cytosol] + H2O [cytosol] + L-Glutamate [extracellular space] → ADP [cytosol] + L-Glutamate [cytosol] + H+ [cytosol] + Phosphate [cytosol] | several | 3.6.3.21 | WP_066157404.1 and WP_066157407.1 | -
GLUt2r: L glutamate transport via proton symport  reversible | L-Glutamate [extracellular space] + H+ [extracellular space] ⇌ L-Glutamate [cytosol] + H+ [cytosol] | several | - | WP_066157185.1 or WP_066158293.1 | -
GLUt4: Na+/glutamate symport | L-Glutamate [extracellular space] + Sodium [extracellular space] → L-Glutamate [cytosol] + Sodium [cytosol] | several | - | WP_066158293.1 | -
GLYBabc: Glycine betaine transport via ABC system | ATP [cytosol] + H2O [cytosol] + Glycine betaine [extracellular space] → ADP [cytosol] + Glycine betaine [cytosol] + H+ [cytosol] + Phosphate [cytosol] | several | - | WP_066157333.1 and WP_066157335.1 and WP_066157611.1 | -
GLYBt2r: Glycine betaine transport via proton symport, reversible | Glycine betaine [extracellular space] + H+ [extracellular space] ⇌ Glycine betaine [cytosol] + H+ [cytosol] | several | - | WP_066150800.1 or WP_066158307.1 | -
HDCAt2pp: Hexadecanoate transport via proton symport | H+ [periplasm] + Hexadecanoate (n-C16:0) [periplasm] → H+ [cytosol] + Hexadecanoate (n-C16:0) [cytosol] | several | - | WP_066155336.1 | -
HEXSabc: Hexanesulfonate transport via ABC system | ATP [cytosol] + H2O [cytosol] + Hexanesulfonate [extracellular space] → ADP [cytosol] + H+ [cytosol] + Phosphate [cytosol] + Hexanesulfonate [cytosol] | several | - | - | -
HISt2r: L histidine reversible transport via proton symport | H+ [extracellular space] + L-Histidine [extracellular space] ⇌ H+ [cytosol] + L-Histidine [cytosol] | several | - | WP_066149298.1 | -
ILEt2r: L isoleucine reversible transport via proton symport | H+ [extracellular space] + L-Isoleucine [extracellular space] ⇌ H+ [cytosol] + L-Isoleucine [cytosol] | several | - | WP_066155175.1 or WP_066161122.1 or WP_084372405.1 | -
Kt1: Potassium transport via uniport (facilitated diffusion) | Potassium [extracellular space] → Potassium [cytosol] | several | - | WP_066156366.1 | -
LEUt2r: L leucine reversible transport via proton symport | H+ [extracellular space] + L-Leucine [extracellular space] ⇌ H+ [cytosol] + L-Leucine [cytosol] | several | - | WP_066155175.1 or WP_066161122.1 or WP_084372405.1 | -
LYSt3r: L lysine transport out via proton antiport reversible | L-Lysine [cytosol] + H+ [extracellular space] → H+ [cytosol] + L-Lysine [extracellular space] | several | - | WP_066160127.1 | -
MAL_Dt2: D malate transport in via proton symport | H+ [extracellular space] + D-Malate [extracellular space] → H+ [cytosol] + D-Malate [cytosol] | several | - | - | -
MALt10: Malate HNa lactate antiporter | L-Lactate [cytosol] + Sodium [cytosol] + 2 H+ [extracellular space] + L-Malate [extracellular space] → 2 H+ [cytosol] + L-Malate [cytosol] + L-Lactate [extracellular space] + Sodium [extracellular space] | several | - | WP_066156991.1 | -
MALt2r: L malate reversible transport via proton symport | H+ [extracellular space] + L-Malate [extracellular space] ⇌ H+ [cytosol] + L-Malate [cytosol] | several | - | WP_066158293.1 | -
MALTabc: Maltose transport via ABC system | ATP [cytosol] + H2O [cytosol] + Maltose [extracellular space] → ADP [cytosol] + H+ [cytosol] + Maltose [cytosol] + Phosphate [cytosol] | several | 3.6.3.19 | (WP_066150906.1 and WP_066152464.1 and WP_066159960.1) or (WP_066150927.1 and WP_066150930.1 and WP_066157379.1) | -
MALTHPabc | ATP [cytosol] + H2O [cytosol] + Maltoheptaose [extracellular space] → ADP [cytosol] + H+ [cytosol] + Maltoheptaose [cytosol] + Phosphate [cytosol] | several | - | - | -
METabc: L-methionine transport via ABC system | ATP [cytosol] + H2O [cytosol] + L-Methionine [extracellular space] → ADP [cytosol] + H+ [cytosol] + L-Methionine [cytosol] + Phosphate [cytosol] | several | - | (WP_066152561.1 and WP_066152565.1 and WP_066152568.1) or (WP_066156604.1 and WP_066156607.1 and WP_066156938.1) | -
METSabc: L methionine S oxide transport via ABC system | ATP [cytosol] + H2O [cytosol] + L Methionine S oxide [extracellular space] → ADP [cytosol] + H+ [cytosol] + Phosphate [cytosol] + L Methionine S oxide [cytosol] | several | - | WP_066156604.1 and WP_066156607.1 and WP_066156938.1 | -
METSRabc: L methionine R oxide transport via ABC system | ATP [cytosol] + H2O [cytosol] + L methionine R oxide [extracellular space] → ADP [cytosol] + H+ [cytosol] + Phosphate [cytosol] + L methionine R oxide [cytosol] | several | - | WP_066156604.1 and WP_066156607.1 and WP_066156938.1 | -
MGt5: Magnesium transport in/out via permease (no H+) | Magnesium [extracellular space] → Magnesium [cytosol] | several | - | WP_066159409.1 | -
MNabc: Manganese transport via ABC system | ATP [cytosol] + H2O [cytosol] + Mn2+ [extracellular space] → ADP [cytosol] + H+ [cytosol] + Mn2+ [cytosol] + Phosphate [cytosol] | several | 3.6.3.35 | WP_066159169.1 or (WP_066153677.1 and WP_066153681.1) | -
MNLpts: Mannitol transport via PEP:Pyr PTS | Phosphoenolpyruvate [cytosol] + D-Mannitol [extracellular space] → D-Mannitol 1-phosphate [cytosol] + Pyruvate [cytosol] | several | - | WP_066153260.1 and WP_066153263.1 and WP_066159353.1 | -
NAt3_2: Sodium proton antiporter (H:NA is 2) | Sodium [cytosol] + 2 H+ [extracellular space] → 2 H+ [cytosol] + Sodium [extracellular space] | several | - | WP_066156405.1 | -
NH4tpp_1: Ammonia ireversible transport (periplasm) | H+ [periplasm] + Ammonium [periplasm] → H+ [cytosol] + Ammonium [cytosol] | several | - | WP_066155090.1 | -
NIabc: Nickel transport via ABC system | ATP [cytosol] + H2O [cytosol] + Nickel [extracellular space] → ADP [cytosol] + H+ [cytosol] + Nickel [cytosol] + Phosphate [cytosol] | several | 3.6.3.24 | - | -
NO3t2: Nitrate transport in via proton symport | H+ [extracellular space] + Nitrate [extracellular space] → H+ [cytosol] + Nitrate [cytosol] | several | - | WP_066159553.1 | -
OCDCEAt2pp: Octadecenoate transport via proton symport | H+ [periplasm] + Octadecenoate (n-C18:1) [periplasm] → H+ [cytosol] + Octadecenoate (n-C18:1) [cytosol] | several | - | - | -
PHEt2r: L phenylalanine reversible transport via proton symport | H+ [extracellular space] + L-Phenylalanine [extracellular space] ⇌ H+ [cytosol] + L-Phenylalanine [cytosol] | several | - | WP_066149298.1 | -
PIabc: Phosphate transport via ABC system | ATP [cytosol] + H2O [cytosol] + Phosphate [extracellular space] → ADP [cytosol] + H+ [cytosol] + 2 Phosphate [cytosol] | several | 3.6.3.27 | WP_066153000.1 and WP_066153003.1 and WP_066153006.1 and WP_084372133.1 | -
PIt7: Phosphate transport in/out via three Na+ symporter | 3 Sodium [extracellular space] + Phosphate [extracellular space] → 3 Sodium [cytosol] + Phosphate [cytosol] | several | - | WP_066149205.1 or WP_066155467.1 | -
RAFFINt2: Raffinose transport in via proton symport | H+ [extracellular space] + Raffinose [extracellular space] → H+ [cytosol] + Raffinose [cytosol] | several | - | - | -
SERt2r: L serine reversible transport via proton symport | H+ [extracellular space] + L-Serine [extracellular space] ⇌ H+ [cytosol] + L-Serine [cytosol] | several | - | WP_066149298.1 | -
SO4t2: Sulfate transport in via proton symport | H+ [extracellular space] + Sulfate [extracellular space] → H+ [cytosol] + Sulfate [cytosol] | several | - | WP_066149348.1 or WP_066153046.1 or WP_066153895.1 | -
St: Sulfur diffusion | Sulfur [extracellular space] ⇌ Sulfur [cytosol] | several | - | none (spontaneous) | -
SUCpts: Sucrose transport via PEP:Pyr PTS | Phosphoenolpyruvate [cytosol] + Sucrose [extracellular space] → Pyruvate [cytosol] + Sucrose 6-phosphate [cytosol] | several | - | WP_066153260.1 and WP_066153263.1 and WP_066155093.1 | -
TARTRt7: Tartrate/succinate antiporter | Succinate [cytosol] + L-tartrate [extracellular space] ⇌ L-tartrate [cytosol] + Succinate [extracellular space] | several | - | - | -
THMDt2: Thymidine transport in via proton symport | H+ [extracellular space] + Thymidine [extracellular space] → H+ [cytosol] + Thymidine [cytosol] | several | - | WP_066156154.1 | -
TREpts: Trehalose transport via PEP:Pyr PTS | Phosphoenolpyruvate [cytosol] + Trehalose [extracellular space] → Pyruvate [cytosol] + Alpha,alpha'-Trehalose 6-phosphate [cytosol] | several | 2.7.1.69 | WP_066153260.1 and WP_066153263.1 and WP_066157838.1 | -
TRPt2r: L tryptophan reversible transport via proton symport | H+ [extracellular space] + L-Tryptophan [extracellular space] ⇌ H+ [cytosol] + L-Tryptophan [cytosol] | several | - | WP_066149298.1 | -
TYRt2r: L tyrosine reversible transport via proton symport | H+ [extracellular space] + L-Tyrosine [extracellular space] ⇌ H+ [cytosol] + L-Tyrosine [cytosol] | several | - | WP_066149298.1 | -
URAt2: Uracil transport in via proton symport | H+ [extracellular space] + Uracil [extracellular space] → H+ [cytosol] + Uracil [cytosol] | several | - | WP_066150404.1 | -
VALt2r: L valine reversible transport via proton symport | H+ [extracellular space] + L-Valine [extracellular space] ⇌ H+ [cytosol] + L-Valine [cytosol] | several | - | WP_066155175.1 or WP_066161122.1 or WP_084372405.1 | -
XYL3abc: Xylotriose ABC transport | ATP [cytosol] + H2O [cytosol] + Xylotriose [extracellular space] → ADP [cytosol] + H+ [cytosol] + Phosphate [cytosol] + Xylotriose [cytosol] | several | - | - | -
ZNabc: Zinc transport via ABC system | ATP [cytosol] + H2O [cytosol] + Zinc [extracellular space] → ADP [cytosol] + H+ [cytosol] + Phosphate [cytosol] + Zinc [cytosol] | several | 3.6.3.5 | WP_066159169.1 or (WP_066153677.1 and WP_066153681.1) | -
BTDt6_RR: Butanediol transport inout via proton symport | H+ [extracellular space] + R R 2 3 Butanediol [extracellular space] → H+ [cytosol] + R R 2 3 Butanediol [cytosol] | several | - | - | -
BTDt_RR: R R  butanediol transport | R R 2 3 Butanediol [cytosol] ⇌ R R 2 3 Butanediol [extracellular space] | several | - | - | -
NO2t2r: Nitrite transport in via proton symport, reversible | H+ [extracellular space] + Nitrite [extracellular space] ⇌ H+ [cytosol] + Nitrite [cytosol] | several | - | WP_066159553.1 | -
NO2t3: Nitrite transport out via proton antiport | Nitrite [cytosol] + H+ [extracellular space] → H+ [cytosol] + Nitrite [extracellular space] | several | - | WP_066159322.1 | -
NO3t7: Nitrate transport in via nitrite antiport | Nitrite [cytosol] + Nitrate [extracellular space] → Nitrate [cytosol] + Nitrite [extracellular space] | several | - | WP_066159322.1 | -
RIBabc: D-ribose transport via ABC system | ATP [cytosol] + H2O [cytosol] + D-Ribose [extracellular space] → ADP [cytosol] + H+ [cytosol] + Phosphate [cytosol] + D-Ribose [cytosol] | several | 3.6.3.17 | (WP_066158705.1 and WP_066158707.1 and WP_066158710.1 and WP_066158713.1) or (WP_066158705.1 and WP_066160623.1 and WP_066160635.1 and WP_085449774.1) | -
RIBabc1: D ribose transport out via ABC system | ATP [cytosol] + H2O [cytosol] + D-Ribose [cytosol] → ADP [cytosol] + H+ [cytosol] + Phosphate [cytosol] + D-Ribose [extracellular space] | several | - | WP_066158705.1 and WP_066158707.1 and WP_066158710.1 and WP_066158713.1 | -

Genes: WP_066149298.1, WP_066152445.1, WP_066157389.1, WP_084372492.1, WP_066160959.1, WP_066149462.1, WP_066151716.1, WP_066156154.1, WP_066151917.1, WP_066158258.1, WP_066150819.1, WP_066155307.1, WP_066155822.1, WP_066157813.1, WP_066153260.1, WP_066153263.1, WP_066158293.1, WP_084371928.1, WP_085449739.1, WP_066155293.1, WP_066153977.1, WP_066157801.1, WP_066157300.1, WP_066157407.1, WP_066157410.1, WP_066157404.1, WP_066157185.1, WP_066157333.1, WP_066157335.1, WP_066157611.1, WP_066150800.1, WP_066158307.1, WP_066155336.1, WP_066155175.1, WP_066161122.1, WP_084372405.1, WP_066156366.1, WP_066160127.1, WP_066156991.1, WP_066150906.1, WP_066152464.1, WP_066159960.1, WP_066150927.1, WP_066150930.1, WP_066157379.1, WP_066152561.1, WP_066152565.1, WP_066152568.1, WP_066156604.1, WP_066156607.1, WP_066156938.1, WP_066159409.1, WP_066159169.1, WP_066153677.1, WP_066153681.1, WP_066159353.1, WP_066156405.1, WP_066155090.1, WP_066159553.1, WP_066159322.1, WP_066153000.1, WP_066153003.1, WP_066153006.1, WP_084372133.1, WP_066149205.1, WP_066155467.1, WP_066158705.1, WP_066158707.1, WP_066158710.1, WP_066158713.1, WP_066160623.1, WP_066160635.1, WP_085449774.1, WP_066149348.1, WP_066153046.1, WP_066153895.1, WP_066155093.1, WP_066157838.1, WP_066150404.1